Arginine and proline metabolism - Kocuria palustris
KEGG pathway kpl00330
Organism: Kocuria palustris (Prokaryotes > Bacteria > Actinomycetota > Kocuria)
The steps and any description are KEGG's general ones. This genome's genes are matched to them by orthology.
Class: Metabolism > Amino acid metabolism

[Proline biosynthesis, glutamate => proline (module M00015, complete in this genome)]
1. L-Glutamate => L-Glutamyl 5-phosphate. ATP + L-Glutamate <=> ADP + L-Glutamyl 5-phosphate (R00239, EC 2.7.2.11). Catalysed by glutamate 5-kinase: KPaMU14_05225.
2. L-Glutamyl 5-phosphate => L-Glutamate 5-semialdehyde. L-Glutamate 5-semialdehyde + Orthophosphate + NADP+ <=> L-Glutamyl 5-phosphate + NADPH + H+ (R03313, EC 1.2.1.41). Catalysed by glutamate-5-semialdehyde dehydrogenase: KPaMU14_05230.
3. L-Glutamate 5-semialdehyde <=> (S)-1-Pyrroline-5-carboxylate. L-Glutamate 5-semialdehyde <=> (S)-1-Pyrroline-5-carboxylate + H2O (R03314). Non-enzymatic.
4. (S)-1-Pyrroline-5-carboxylate <=> L-Proline. L-Proline + NADP+ <=> (S)-1-Pyrroline-5-carboxylate + NADPH + H+ (R01251, EC 1.5.1.2). Catalysed by pyrroline-5-carboxylate reductase: KPaMU14_10410.

[Proline degradation, proline => glutamate (module M00970, complete in this genome)]
1. L-Proline => (S)-1-Pyrroline-5-carboxylate. L-Proline + Quinone <=> (S)-1-Pyrroline-5-carboxylate + Hydroquinone (R01253, EC 1.5.5.2). Catalysed by RHH-type transcriptional regulator, proline utilization regulon repressor / proline dehydrogenase / delta 1-pyrroline-5-carboxylate dehydrogenase: KPaMU14_11795.
2. (S)-1-Pyrroline-5-carboxylate <=> L-Glutamate 5-semialdehyde. L-Glutamate 5-semialdehyde <=> (S)-1-Pyrroline-5-carboxylate + H2O (R03314). Non-enzymatic.
3. L-Glutamate 5-semialdehyde => L-Glutamate. L-Glutamate 5-semialdehyde + NADP+ + H2O <=> L-Glutamate + NADPH + H+ (R13148, EC 1.2.1.88). Catalysed by RHH-type transcriptional regulator, proline utilization regulon repressor / proline dehydrogenase / delta 1-pyrroline-5-carboxylate dehydrogenase: KPaMU14_11795.

[Further reactions]
  N4-Acetylaminobutanal => 4-Acetamidobutanoate. N4-Acetylaminobutanal + NAD+ + H2O <=> 4-Acetamidobutanoate + NADH + H+ (R05050, EC 1.2.1.3). Catalysed by aldehyde dehydrogenase (NAD+): KPaMU14_05335, KPaMU14_05395.
  gamma-Glutamyl-gamma-aminobutyraldehyde => 4-(L-gamma-Glutamylamino)butanoate. gamma-Glutamyl-gamma-aminobutyraldehyde + NAD+ + H2O <=> 4-(L-gamma-Glutamylamino)butanoate + NADH + H+ (R07417, EC 1.2.1.99). Catalysed by 4-(gamma-glutamylamino)butanal dehydrogenase: KPaMU14_06585.
  gamma-Glutamyl-gamma-aminobutyraldehyde => 4-(L-gamma-Glutamylamino)butanoate. gamma-Glutamyl-gamma-aminobutyraldehyde + NADP+ + H2O <=> 4-(L-gamma-Glutamylamino)butanoate + NADPH + H+ (R07418, EC 1.2.1.99). Catalysed by 4-(gamma-glutamylamino)butanal dehydrogenase: KPaMU14_06585.
  (S)-1-Pyrroline-5-carboxylate <=> L-Proline. L-Proline + NAD+ <=> (S)-1-Pyrroline-5-carboxylate + NADH + H+ (R01248, EC 1.5.1.2). Catalysed by pyrroline-5-carboxylate reductase: KPaMU14_10410.
  4-Guanidinobutanamide => 4-Guanidinobutanoate. 4-Guanidinobutanamide + H2O <=> 4-Guanidinobutanoate + Ammonia (R03180, EC 3.5.1.4). Catalysed by amidase: KPaMU14_01435.
  4-Aminobutyraldehyde => 4-Aminobutanoate. 4-Aminobutyraldehyde + NADP+ + H2O <=> 4-Aminobutanoate + NADPH + H+ (R01986, EC 1.2.1.3). Catalysed by aldehyde dehydrogenase (NAD+): KPaMU14_05335, KPaMU14_05395.
  4-Aminobutyraldehyde => 4-Aminobutanoate. 4-Aminobutyraldehyde + NAD+ + H2O <=> 4-Aminobutanoate + NADH + H+ (R02549, EC 1.2.1.3). Catalysed by aldehyde dehydrogenase (NAD+): KPaMU14_05335, KPaMU14_05395.
  Creatinine <=> Creatine. Creatinine + H2O <=> Creatine (R01884, EC 3.5.2.10). Catalysed by creatinine amidohydrolase: KPaMU14_07885.
  L-Glutamate 5-semialdehyde => L-Glutamate. L-Glutamate 5-semialdehyde + NAD+ + H2O <=> L-Glutamate + NADH + H+ (R00245, EC 1.2.1.88). Catalysed by RHH-type transcriptional regulator, proline utilization regulon repressor / proline dehydrogenase / delta 1-pyrroline-5-carboxylate dehydrogenase: KPaMU14_11795.
  (S)-1-Pyrroline-5-carboxylate => L-Glutamate. (S)-1-Pyrroline-5-carboxylate + NAD+ + 2 H2O <=> L-Glutamate + NADH + H+ (R00707, EC 1.2.1.88). Catalysed by RHH-type transcriptional regulator, proline utilization regulon repressor / proline dehydrogenase / delta 1-pyrroline-5-carboxylate dehydrogenase: KPaMU14_11795.
  L-1-Pyrroline-3-hydroxy-5-carboxylate => Hydroxyproline. Hydroxyproline + NAD+ <=> L-1-Pyrroline-3-hydroxy-5-carboxylate + NADH + H+ (R03291, EC 1.5.1.2). Catalysed by pyrroline-5-carboxylate reductase: KPaMU14_10410.
  L-1-Pyrroline-3-hydroxy-5-carboxylate => Hydroxyproline. Hydroxyproline + NADP+ <=> L-1-Pyrroline-3-hydroxy-5-carboxylate + NADPH + H+ (R03293, EC 1.5.1.2). Catalysed by pyrroline-5-carboxylate reductase: KPaMU14_10410.
  L-4-Hydroxyglutamate semialdehyde => L-erythro-4-Hydroxyglutamate. L-erythro-4-Hydroxyglutamate + NADH + H+ <=> L-4-Hydroxyglutamate semialdehyde + NAD+ + H2O (R05051, EC 1.2.1.88). Catalysed by RHH-type transcriptional regulator, proline utilization regulon repressor / proline dehydrogenase / delta 1-pyrroline-5-carboxylate dehydrogenase: KPaMU14_11795.
  L-erythro-4-Hydroxyglutamate => (4R)-4-Hydroxy-2-oxoglutarate. L-erythro-4-Hydroxyglutamate + 2-Oxoglutarate <=> (4R)-4-Hydroxy-2-oxoglutarate + L-Glutamate (R05052, EC 2.6.1.1). Catalysed by aspartate aminotransferase: KPaMU14_10050.
  L-1-Pyrroline-3-hydroxy-5-carboxylate => L-erythro-4-Hydroxyglutamate. L-1-Pyrroline-3-hydroxy-5-carboxylate + NAD+ + 2 H2O <=> L-erythro-4-Hydroxyglutamate + NADH + H+ (R04444, EC 1.2.1.88). Catalysed by RHH-type transcriptional regulator, proline utilization regulon repressor / proline dehydrogenase / delta 1-pyrroline-5-carboxylate dehydrogenase: KPaMU14_11795.
  L-1-Pyrroline-3-hydroxy-5-carboxylate => L-erythro-4-Hydroxyglutamate. L-1-Pyrroline-3-hydroxy-5-carboxylate + NADP+ + 2 H2O <=> L-erythro-4-Hydroxyglutamate + NADPH + H+ (R04445, EC 1.2.1.88). Catalysed by RHH-type transcriptional regulator, proline utilization regulon repressor / proline dehydrogenase / delta 1-pyrroline-5-carboxylate dehydrogenase: KPaMU14_11795.
  L-Ornithine <=> L-Proline. L-Ornithine <=> L-Proline + Ammonia (R00671, EC 4.3.1.12). Catalysed by ornithine cyclodeaminase: KPaMU14_01900.

[Other genes on the map]
  KPaMU14_03960: agmatinase [K25365; EC 3.5.3.7, 3.5.3.10]

[Modules complete in this genome]
  Proline biosynthesis, glutamate => proline (M00015)
  Proline degradation, proline => glutamate (M00970)
